Pathway: Chloroalkane and chloroalkene degradation - Micromonospora aurantiaca
KEGG pathway mau00625
Organism: Micromonospora aurantiaca (Prokaryotes > Bacteria > Actinomycetota > Micromonospora)
Projected from a reference pathway through KEGG orthologs, so not all of it need apply to this organism.
Class: Metabolism > Xenobiotics biodegradation and metabolism

## Reactions
Formaldehyde => Formate. Formaldehyde + NAD+ + H2O <=> Formate + NADH + H+ (R00604, EC 1.2.1.46). Catalysed by glutathione-independent formaldehyde dehydrogenase: Micau_0478.
1,2-Dichloroethane => 2-Chloroethanol. 1,2-Dichloroethane + H2O <=> 2-Chloroethanol + Hydrochloric acid (R05284, EC 3.8.1.5). Catalysed by haloalkane dehalogenase: Micau_3745.
Chloroacetaldehyde => Chloroacetic acid. Chloroacetaldehyde + NAD+ + H2O <=> Chloroacetic acid + NADH + H+ (R05286, EC 1.2.1.3). Catalysed by aldehyde dehydrogenase (NAD+): Micau_2279, Micau_0804.
Chloroacetic acid => Glycolate. Chloroacetic acid + H2O <=> Glycolate + Hydrochloric acid (R05287, EC 3.8.1.3). Catalysed by haloacetate dehalogenase: Micau_2861, Micau_3067.
trans-1,3-Dichloropropene => trans-3-Chloro-2-propene-1-ol. trans-1,3-Dichloropropene + H2O <=> trans-3-Chloro-2-propene-1-ol + Hydrochloric acid (R05367, EC 3.8.1.5). Catalysed by haloalkane dehalogenase: Micau_3745.
trans-3-Chloro-2-propene-1-ol => trans-3-Chloroallyl aldehyde. trans-3-Chloro-2-propene-1-ol + NAD+ <=> trans-3-Chloroallyl aldehyde + NADH + H+ (R05233, EC 1.1.1.1). Catalysed by S-(hydroxymethyl)glutathione dehydrogenase / alcohol dehydrogenase: Micau_2280; alcohol dehydrogenase, propanol-preferring: Micau_2389, Micau_3246.
trans-3-Chloroallyl aldehyde => trans-3-Chloroacrylic acid. trans-3-Chloroallyl aldehyde + H2O <=> trans-3-Chloroacrylic acid + 2 H+ (R05237, EC 1.2.1.3). Catalysed by aldehyde dehydrogenase (NAD+): Micau_2279, Micau_0804.
cis-1,3-Dichloropropene => cis-3-Chloro-2-propene-1-ol. cis-1,3-Dichloropropene + H2O <=> cis-3-Chloro-2-propene-1-ol + Hydrochloric acid (R05368, EC 3.8.1.5). Catalysed by haloalkane dehalogenase: Micau_3745.
cis-3-Chloro-2-propene-1-ol => cis-3-Chloroallyl aldehyde. cis-3-Chloro-2-propene-1-ol + NAD+ <=> cis-3-Chloroallyl aldehyde + NADH + H+ (R05234, EC 1.1.1.1). Catalysed by S-(hydroxymethyl)glutathione dehydrogenase / alcohol dehydrogenase: Micau_2280; alcohol dehydrogenase, propanol-preferring: Micau_2389, Micau_3246.
cis-3-Chloroallyl aldehyde => cis-3-Chloroacrylic acid. cis-3-Chloroallyl aldehyde + H2O <=> cis-3-Chloroacrylic acid + 2 H+ (R05238, EC 1.2.1.3). Catalysed by aldehyde dehydrogenase (NAD+): Micau_2279, Micau_0804.
